EMBL GEMs Streptomyces atroolivaceus NRRL ISP 5137: Carbohydrates and related molecules
Organism: Streptomyces atroolivaceus NRRL ISP 5137
17 reactions and 10 genes.
The model file names no subsystems; reactions are grouped by the subsystem or pathway that their identifiers have in BiGG, VMH, KEGG or MetaCyc, so a group may be only a fragment of its pathway.

1. Alpha amylase, EC 3.2.1.1
   Starch => Dextrin  (extracellular space)
   Genes: ACWM3M_RS25140 [WP_033299901_1]

2. Aldehyde dehydrogenase  propanal  NAD
   H2O + NAD+ + Propanal => 2 H+ + NADH + Propionate (n-C3:0)  (cytosol)
   Genes: ACWM3M_RS12910 [WP_033297844_1] or ACWM3M_RS29345 [WP_033304287_1]

3. Aldehyde dehydrogenase  aminoacetaldehyde  NAD
   H2O + NAD+ + Aminoacetaldehyde => Glycine + H+ + NADH  (cytosol)
   Genes: ACWM3M_RS12910 [WP_033297844_1] or ACWM3M_RS29345 [WP_033304287_1]

4. Aldehyde dehydrogenase  hexanal  NAD, EC 1.2.1.3, 1.2.1.36, 1.2.1.48
   H2O + NAD+ + Hexanal => 2 H+ + Hexanoate (n-C6:0) + NADH  (cytosol)
   Genes: ACWM3M_RS12910 [WP_033297844_1] or ACWM3M_RS29345 [WP_033304287_1]

5. Arabinose reductase, EC 1.1.1.2, 1.1.1.21
   L-Arabinose + H+ + NADPH <=> NADP+ + L Arabinitol  (cytosol)
   Genes: ACWM3M_RS01780 [WP_033302393_1]

6. Beta glucosidase  cellobiose, EC 3.2.1.21, 3.2.1.74
   H2O + Cellobiose => 2 D-Glucose  (extracellular space)
   Genes: ACWM3M_RS06755 [WP_033300168_1]

7. Beta glucosidase  methyl alpha D glucoside, EC 3.2.1.21
   H2O + Alpha Methyl D glucoside => D-Glucose + Methanol  (extracellular space)
   Genes: ACWM3M_RS06755 [WP_033300168_1]

8. Beta glucosidase, EC 3.2.1.21
   H2O + Beta Methylglucoside => D-Glucose + Methanol  (extracellular space)
   Genes: ACWM3M_RS06755 [WP_033300168_1]

9. FORAMD, EC 3.5.1.49
   H2O + Formamide => Formate + Ammonium  (cytosol)
   Genes: ACWM3M_RS01015 [WP_033303525_1]

10. Glucarate dehydratase, EC 4.2.1.40
   D-Glucarate => H2O + 5 Dehydro 4 deoxy D glucarate  (cytosol)
   Genes: ACWM3M_RS07845 [WP_033301992_1]

11. 5 dehydro 4 deoxyglucarate aldolase, EC 4.1.2.20
   5 Dehydro 4 deoxy D glucarate => Pyruvate + 2 Hydroxy 3 oxopropanoate  (cytosol)

12. 2 hydroxy 3 oxopropionate reductase  NAD, EC 1.1.1, 1.1.1.60
   (R)-Glycerate + NAD+ <=> H+ + NADH + 2 Hydroxy 3 oxopropanoate  (cytosol)

13. Gluconokinase, EC 2.7.1.12
   ATP + D Gluconate => 6-Phospho-D-gluconate + ADP + H+  (cytosol)

14. Inositol catabolic reactions  lumped
   ATP + 2-Inosose => ADP + Dihydroxyacetone phosphate + 2 H+ + Malonate semialdehyde  (cytosol)

15. Alpha N arabinofuranosidase
   3 H2O + Alpha L Arabinan => 3 L-Arabinose  (extracellular space)
   Genes: arfA [WP_033299625_1]

16. Maltodextrin glucosidase  dextrin
   2 H2O + Dextrin => 2 D-Glucose  (cytosol)
   Genes: ACWM3M_RS07415 [WP_033302117_1]

17. Salicin 6 phosphate glucohydrolase, EC 3.2.1.86
   H2O + Salicin 6-phosphate => D-Glucose 6-phosphate + 2 Hydroxymethyl phenol  (cytosol)
   Genes: ACWM3M_RS22940 [WP_033299325_1] or ACWM3M_RS06755 [WP_033300168_1]